L-lysine biosynthesis via DAP pathway in Streptomyces smaragdinus

Class: Amino-acid biosynthesis. Proteins placed by automatic annotation (unreviewed entries).

Sub-pathway: (S)-tetrahydrodipicolinate from L-aspartate
Step 1 of 4: aspartate kinase (EC 2.7.2.4). Genes: ask (SRB5_52120, A0A7K0CNH2)
  L-aspartate + ATP = 4-phospho-L-aspartate + ADP [RHEA:23776]
Step 2 of 4: aspartate-semialdehyde dehydrogenase (EC 1.2.1.11). Genes: asd (SRB5_52740, A0A7K0CNM7)
  L-aspartate 4-semialdehyde + phosphate + NADP(+) = 4-phospho-L-aspartate + NADPH + H(+) [RHEA:24284]
Step 3 of 4: 4-hydroxy-tetrahydrodipicolinate synthase (EC 4.3.3.7). Genes: dapA_1 (SRB5_24690, A0A7K0CG11), dapA_2 (SRB5_63990, A0A7K0CS69)
  L-aspartate 4-semialdehyde + pyruvate = (2S,4S)-4-hydroxy-2,3,4,5-tetrahydrodipicolinate + H2O + H(+) [RHEA:34171]
Step 4 of 4: 4-hydroxy-tetrahydrodipicolinate reductase (EC 1.17.1.8). Genes: dapB (SRB5_63940, A0A7K0CRT4)
  (S)-2,3,4,5-tetrahydrodipicolinate + NAD(+) + H2O = (2S,4S)-4-hydroxy-2,3,4,5-tetrahydrodipicolinate + NADH + H(+) [RHEA:35323]
  (S)-2,3,4,5-tetrahydrodipicolinate + NADP(+) + H2O = (2S,4S)-4-hydroxy-2,3,4,5-tetrahydrodipicolinate + NADPH + H(+) [RHEA:35331]

Sub-pathway: LL-2,6-diaminopimelate from (S)-tetrahydrodipicolinate (succinylase route)
Step 1 of 3: 2,3,4,5-tetrahydropyridine-2,6-dicarboxylate N-succinyltransferase (EC 2.3.1.117). Genes: dapD (SRB5_24890, A0A7K0CG30)
  (S)-2,3,4,5-tetrahydrodipicolinate + succinyl-CoA + H2O = (S)-2-succinylamino-6-oxoheptanedioate + CoA [RHEA:17325]

Sub-pathway: DL-2,6-diaminopimelate from LL-2,6-diaminopimelate
Step 1 of 1: diaminopimelate epimerase (EC 5.1.1.7). Genes: dapF (SRB5_55510, A0A7K0CQU7)
  (2S,6S)-2,6-diaminopimelate = meso-2,6-diaminopimelate [RHEA:15393]

Sub-pathway: L-lysine from DL-2,6-diaminopimelate
Step 1 of 1: diaminopimelate decarboxylase (EC 4.1.1.20). Genes: lysA_1 (SRB5_21260, A0A7K0CEV0)
  meso-2,6-diaminopimelate + H(+) = L-lysine + CO2 [RHEA:15101]
